LOC107776521 targets (part 2 of 6)
Nicotiana tabacum, PlantRegMap

Genes with the motif in their promoter, continued:
LOC107806277 LOC107774564 LOC107766493 LOC107768799 LOC107773797 LOC107821462 LOC107760184 LOC107768703 LOC107771251 LOC107832365 LOC107821409 LOC107810750 LOC107791206 LOC107786620 LOC107831019 LOC107789543 LOC107776600 LOC107824685 LOC107794300 LOC107823556 LOC107814957 LOC107813186 LOC107771489 LOC107790458 LOC107782919
LOC107821590 LOC107783433 LOC107775610 LOC107788976 LOC107811184 LOC107763351 LOC107831890 LOC107788935 LOC107796666 LOC107822893 LOC107765697 LOC107803276 LOC107794302 LOC107788502 LOC107832732 LOC107798446 LOC107767502 LOC107828481 LOC107759103 LOC107816962 LOC107806803 LOC107796302 LOC107824183 LOC107762619 LOC107768045
LOC107774546 LOC107832493 LOC107824064 LOC107802172 LOC107807616 LOC107786266 LOC107803433 LOC107771695 LOC107775321 LOC107804044 LOC107784537 LOC107832771 LOC107777445 LOC107824408 LOC107798926 LOC107765859 LOC107788615 LOC107772251 LOC107811072 LOC107774507 LOC107777410 LOC107827293 LOC107803501 LOC107770636 LOC107806452
LOC107802923 LOC107830559 LOC107813038 LOC107826371 LOC107827440 LOC107771023 LOC107821878 LOC107799009 LOC107759576 LOC107759411 LOC107801422 LOC107774354 LOC107812970 LOC107793992 LOC107827530 LOC107768751 LOC107779344 LOC107760252 LOC107797383 LOC107813675 LOC107803913 LOC107787713 LOC107795811 LOC107785650 LOC107764076
LOC107820775 LOC107794072 LOC107762923 LOC107797207 LOC107832734 LOC107823214 LOC107802201 LOC107828540 LOC107778798 LOC107762094 LOC107816492 LOC107789396 LOC107812095 LOC107761982 LOC107780907 LOC107801646 LOC107776485 LOC107801480 LOC107831002 LOC107808491 LOC107774625 LOC107794525 LOC107799228 LOC107786791 LOC107781212
LOC107796987 LOC107816565 LOC107825984 LOC107800153 LOC107766167 LOC107763950 LOC107764006 LOC107816455 LOC107779679 LOC107816346 LOC107769392 LOC107818082 LOC107781736 TRNAS-UGA LOC107762857 LOC107781162 LOC107785983 LOC107798688 LOC107782223 LOC107763379 LOC107771902 LOC107829659 LOC107805140 LOC107770278 LOC107765842
LOC107788279 LOC107798394 LOC107815521 LOC107777665 LOC107785972 LOC107829164 LOC107806388 LOC107766161 LOC107773815 LOC107781883 rpl33 LOC107813836 LOC107818224 LOC107821837 LOC107816360 LOC107782481 LOC107804585 LOC107825731 LOC107760988 LOC107768466 LOC107808014 LOC107773400 LOC107768931 LOC107760680 LOC107790005
LOC107778997 LOC107832820 LOC107798497 LOC107789693 LOC107812289 LOC107805566 LOC107829871 LOC107760536 LOC107770357 LOC107789162 LOC107811715 LOC107767245 LOC107812012 LOC107820466 LOC107824502 LOC107799601 LOC107830921 LOC107784524 LOC107759204 LOC107790846 LOC107760771 LOC107809029 LOC107760018 LOC107769784 LOC107819354
LOC107778247 LOC107827818 LOC107824984 LOC107824020 LOC107765829 LOC107797532 LOC107799474 LOC107817131 LOC107818644 LOC107781496 LOC107794939 LOC107805194 LOC107824377 LOC107793098 LOC107781223 LOC107817053 LOC107826806 LOC107778920 TRNAL-UAA LOC107828134 LOC107777845 LOC107790676 LOC107761568 LOC107796244 LOC107818468
LOC107812388 LOC107759088 LOC107811150 LOC107772792 LOC107799422 LOC107770237 LOC107824381 LOC107830886 LOC107830085 LOC107828732 LOC107777959 LOC107832555 LOC107807525 LOC107832663 LOC107821041 LOC107764570 LOC107806052 LOC107770741 LOC107777518 LOC107830792 LOC107791666 LOC107823897 LOC107801913 LOC107793581 LOC107825133
LOC107786402 LOC107759599 LOC107762247 LOC107787003 LOC107816990 LOC107768875 LOC107761401 LOC107811899 LOC107832562 LOC107817374 LOC107767932 LOC107815024 LOC107810965 LOC107817239 LOC107770340 LOC107791850 LOC107769932 LOC107826343 LOC107812058 LOC107809735 LOC107768196 LOC107777671 LOC107822520 LOC107787631 LOC107791186
LOC107829321 LOC107792202 LOC107801610 LOC107797429 LOC107769792 LOC107763842 LOC107798610 LOC107763894 LOC107806685 LOC107774046 LOC107830435 LOC107828591 LOC107827247 LOC107811619 LOC107788622 LOC107764233 LOC107784197 LOC107828328 LOC107769283 LOC107781980 LOC107791146 LOC107778022 LOC107766086 LOC107771184 LOC107791132
LOC107792120 LOC107797631 LOC107826532 LOC107793436 LOC107815484 LOC107788853 LOC107795020 LOC107780928 LOC107769373 LOC107791168 LOC107807606 LOC107814527 LOC107822412 LOC107797884 LOC107760117 LOC107797371 LOC107830211 LOC107791439 LOC107805061 LOC107822430 LOC107826326 LOC107807382 LOC107800448 LOC107768564 LOC107818793
LOC107814269 LOC107788968 LOC107770370 LOC107814063 LOC107800461 LOC107773804 LOC107826429 LOC107775491 LOC107823434 LOC107817891 LOC107814210 LOC107777763 LOC107798932 LOC107770346 LOC107824905 LOC107775567 LOC107808546 LOC107782328 LOC107787985 LOC107780355 LOC107809620 LOC107829910 LOC107806076 LOC107816947 LOC107804241
LOC107823855 LOC107768541 LOC107775851 LOC107761785 LOC107774550 LOC107782419 LOC107819434 LOC107795304 LOC107814392 LOC107783687 LOC107773836 LOC107824589 LOC107772015 LOC107808641 LOC107823023 LOC107820152 TRNAI-UAU LOC107797917 LOC107794332 LOC107799299 LOC107827252 LOC107822061 LOC107774812 LOC107763759 LOC107809697
LOC107813062 LOC107780233 LOC107765518 LOC107820159 LOC107824240 LOC107780300 LOC107818957 LOC107775716 LOC107783972 LOC107805556 LOC107774054 LOC107823133 LOC107824735 LOC107779690 LOC107772631 LOC107790677 LOC107799556 LOC107788567 LOC107798922 LOC107774227 LOC107801092 LOC107807882 LOC107776313 LOC107824148 LOC107785693
LOC107790765 LOC107792619 LOC107817283 LOC107829507 LOC107800978 LOC107820133 LOC107810692 LOC107759380 LOC107809318 LOC107807660 LOC107810146 LOC107768181 LOC107771552 LOC107800031 LOC107823527 LOC107796211 LOC107802482 LOC107788099 LOC107774343 LOC107821877 LOC107783036 LOC107826177 LOC107800200 LOC107760693 LOC107812129
LOC107764674 LOC107773730 LOC107759076 LOC107828478 LOC107789547 LOC107812660 LOC107796071 LOC107767022 LOC107813623 LOC107774467 LOC107831736 LOC107768626 LOC107785836 LOC107809853 LOC107793394 LOC107779626 LOC107762821 LOC107785468 LOC107762830 LOC107774553 LOC107770530 LOC107796081 ccmFc LOC107766116 LOC107826909
LOC107826173 LOC107805837 LOC107775854 LOC107769550 LOC107782799 LOC107761232 LOC107779235 LOC107807582 LOC107769176 LOC107813693 LOC107778229 LOC107824759 LOC107777214 LOC107783837 LOC107780681 LOC107782824 LOC107762451 LOC107820143 LOC107817396 LOC107768960 LOC107784731 LOC107761473 LOC107789998 LOC107814433 LOC107812192
LOC107762985 LOC107779746 LOC107797778 LOC107760245 LOC107815904 LOC107829409 LOC107799200 LOC107822675 LOC107798596 LOC107762540 LOC107791371 LOC107827608 LOC107759523 LOC107800789 LOC107812804 LOC107810857 LOC107785244 LOC107784641 LOC107816310 LOC107782395 LOC107826619 LOC107769099 LOC107813378 LOC107770310 LOC107760267
LOC107777360 LOC107827325 LOC107762086 LOC107804210 LOC107800880 LOC107789596 LOC107764017 LOC107830021 LOC107761189 LOC107793850 LOC107792758 LOC107767909 LOC107782831 LOC107813893 LOC107794383 LOC107801146 LOC107773436 LOC107778036 LOC107777957 LOC107826814 LOC107790569 LOC107807073 LOC107831007 LOC107798967 LOC107799311
LOC107779142 LOC107788792 LOC107761133 LOC107827941 LOC107769441 LOC107772372 LOC107813685 LOC107792145 LOC107832595 LOC107789022 LOC107814242 LOC107797141 LOC107771149 LOC107805397 LOC107798389 LOC107773169 LOC107785257 LOC107771357 LOC107800231 TRNAK-CUU LOC107814851 LOC107800189 LOC107793070 LOC107822059 LOC107783260
LOC107831192 LOC107768294 LOC107803761 LOC107790117 LOC107807065 LOC107796170 LOC107765411 LOC107811705 LOC107827515 LOC107825562 LOC107802783 LOC107810862 LOC107793828 LOC107830897 LOC107820479 LOC107773234 LOC107791754 LOC107790652 LOC107786125 LOC107816507 LOC107776325 LOC107827067 LOC107777509 LOC107802471 LOC107767619
LOC107782587 LOC107788382 LOC107791656 LOC107790266 LOC107822298 LOC107761730 LOC107782932 LOC107822779 LOC107804547 LOC107817600 LOC107769788 LOC107791623 LOC107797638 LOC107807396 LOC107825753 LOC107780348 LOC107806124 LOC107765690 LOC107793013 LOC107794449 LOC107832157 LOC107768786 LOC107784866 LOC107812164 LOC107817364
LOC107812925 LOC107763773 LOC107765216 LOC107789875 LOC107775355 LOC107801523 LOC107793155 LOC107809519 LOC107767598 LOC107814668 LOC107825155 LOC107802793 LOC107789197 LOC107822189 LOC107798999 LOC107821552 LOC107775207 LOC107815922 LOC107822828 LOC107799583 LOC107791000 LOC107773280 LOC107808803 LOC107778609 LOC107768668
LOC107805057 LOC107789724 LOC107765042 LOC107766854 LOC107798746 LOC107822359 LOC107784733 LOC107805151 LOC107774394 LOC107804297 LOC107811981 LOC107761441 LOC107824235 LOC107802624 LOC107770412 LOC107784490 LOC107774657 LOC107789652 LOC107820883 LOC107830531 LOC107799587 LOC107804635 LOC107778585 LOC107781602 LOC107806204
LOC107798020 LOC107765750 LOC107813457 LOC107798316 LOC107797366 LOC107800034 LOC107790068 LOC107778846 LOC107759865 LOC107766669 LOC107776768 LOC107783711 LOC107802493 LOC107813503 LOC107774758 LOC107822489 LOC107791143 LOC107794122 LOC107807292 LOC107795283 LOC107815107 LOC107828456 LOC107818886 LOC107811717 LOC107761657
LOC107829811 LOC107792689 LOC107767509 LOC107792513 LOC107775221 LOC107804504 LOC107832564 LOC107826268 LOC107827005 LOC107760100 LOC107819795 LOC107830081 LOC107759344 LOC107804959 LOC107780993 LOC107787608 LOC107765392 LOC107814656 LOC107807002 LOC107760072 LOC107768601 LOC107782657 LOC107830779 LOC107788982 LOC107829199
LOC107800412 LOC107820524 LOC107816774 LOC107782696 LOC107782033 LOC107771106 LOC107827420 LOC107785133 LOC107812969 LOC107803696 LOC107761164 LOC107782604 LOC107760647 LOC107783798 LOC107765265 LOC107770817 LOC107785678 LOC107779540 LOC107820969 LOC107773125 LOC107827532 LOC107763122 LOC107779542 LOC107800472 LOC107788443
LOC107791430 LOC107775310 LOC107803347 LOC107791217 LOC107803970 LOC107830624 LOC107804077 LOC107807739 LOC107799394 LOC107769703 LOC107804022 LOC107803199 LOC107775766 LOC107776395 LOC107818282 LOC107806590 LOC107823688 LOC107786355 LOC107778125 LOC107801589 LOC107827950 LOC107779182 LOC107774980 LOC107823247 LOC107832561
LOC107770185 LOC107785651 LOC107794560 LOC107822041 LOC107798296 LOC107810365 LOC107820831 LOC107780507 LOC107796598 LOC107763762 LOC107761717 LOC107767507 LOC107820237 LOC107826591 LOC107820920 LOC107772865 LOC107817825 LOC107811494 LOC107765970 LOC107800725 LOC107805274 LOC107808853 LOC107807084 LOC107820048 LOC107827873
LOC107763302 LOC107793952 LOC107805456 LOC107788012 LOC107761475 LOC107812626 LOC107766441 LOC107792118 LOC107825184 LOC107811146 LOC107761079 LOC107784538 LOC107808660 LOC107795498 LOC107813481 LOC107789371 LOC107799174 LOC107781103 LOC107818666 LOC107785451 LOC107782794 LOC107801740 LOC107777577 LOC107763083 LOC107779437
LOC107821181 LOC107830037 LOC107803475 LOC107781039 LOC107805688 LOC107791617 LOC107812545 LOC107787815 LOC107831515 LOC107822737 LOC107763406 LOC107802576 LOC107771232 LOC107799817 LOC107772600 LOC107802518 LOC107813751 LOC107780116 LOC107806068 LOC107774410 LOC107818595 LOC107783497 LOC107797534 LOC107801551 LOC107820394
LOC107788587 LOC107777185 LOC107769565 LOC107808149 LOC107778459 LOC107774811 LOC107763983 LOC107817390 LOC107826220 LOC107814909 LOC107800499 LOC107807143 LOC107766339 LOC107804951 LOC107769728 LOC107815769 LOC107761304 LOC107775299 LOC107824365 LOC107824350 LOC107768966 LOC107794315 LOC107792104 LOC107772243 LOC107817564
LOC107822983 LOC107786560 LOC107773156 LOC107806862 LOC107823936 LOC107762161 LOC107768671 LOC107807881 LOC107793746 LOC107823842 LOC107793326 LOC107793149 LOC107805650 LOC107814163 LOC107778487 LOC107813411 LOC107781077 LOC107831030 LOC107815727 LOC107768004 LOC107794021 LOC107817410 LOC107804452 LOC107815481 LOC107759487
LOC107785200 LOC107768930 LOC107812044 LOC107764201 LOC107815204 LOC107825286 LOC107828640 LOC107822601 LOC107804060 LOC107761850 LOC107781487 LOC107780446 LOC107805997 LOC107795249 LOC107777683 LOC107807948 LOC107764772 LOC107789899 LOC107772719 LOC107776934 LOC107768827 LOC107802029 LOC107781296 LOC107830789 LOC107785853
LOC107776366 LOC107778642 LOC107762930 LOC107819701 LOC107804610 LOC107788664 LOC107793411 LOC107784162 LOC107792650 LOC107799952 LOC107813261 LOC107785856 LOC107788127 LOC107800535 LOC107798674 LOC107785713 LOC107818830 LOC107770879 LOC107777890 LOC107780166 LOC107822825 LOC107809366 LOC107817895 LOC107767918 LOC107813243
LOC107772870 LOC107780149 LOC107771475 LOC107809940 LOC107796957 LOC107800482 LOC107773248 LOC107799330 LOC107795579 LOC107784621 LOC107804197 LOC107823596 LOC107806260 LOC107771927 LOC107815986 LOC107776807 LOC107808507 LOC107822879 LOC107822259 LOC107785099 LOC107774364 LOC107821759 LOC107764298 LOC107815809 LOC107807096
LOC107794141 LOC107824192 LOC107761478 LOC107764609 LOC107816194 LOC107821419 LOC107803595 LOC107806322 LOC107809364 LOC107791927 LOC107790543 LOC107829885 LOC107772525 LOC107797774 LOC107786180 LOC107816557 LOC107761197 LOC107792720 LOC107793815 LOC107776117 LOC107813089 LOC107767524 LOC107808341 LOC107765443 LOC107823697
LOC107804722 LOC107814638 LOC107822426 LOC107782406 LOC107791171 LOC107819803 LOC107831424 LOC107819213 LOC107805810 LOC107794088 LOC107821166 LOC107798385 LOC107797668 LOC107809086 LOC107783733 LOC107828467 LOC107798513 LOC107801985 LOC107763215 LOC107825814 LOC107772489 LOC107825621 LOC107814555 LOC107784755 LOC107759335
LOC107761442 LOC107827422 LOC107794611 LOC107769982 LOC107784461 LOC107811323 LOC107780737 LOC107815409 LOC107761766 LOC107818290 LOC107830775 LOC107812241 LOC107772177 LOC107802459 LOC107802838 LOC107802562 LOC107764208 LOC107765731 LOC107761350 LOC107832258 LOC107761973 LOC107793740 LOC107781654 LOC107779810 LOC107767003
LOC107791859 LOC107789766 LOC107776891 LOC107799114 LOC107774225 LOC107761619 LOC107774415 LOC107819105 LOC107779209 LOC107763113 LOC107776330 LOC107776659 LOC107798403 LOC107820181 LOC107813286 LOC107786855 LOC107799770 LOC107823459 LOC107769683 LOC107831036 LOC107805156 LOC107807409 LOC107774216 LOC107831931 LOC107814918
LOC107759524 LOC107818406 LOC107801982 LOC107774985 LOC107790008 LOC107787264 LOC107793153 LOC107761008 LOC107786030 LOC107778692 LOC107783047 LOC107820904 LOC107801803 LOC107781494 LOC107785387 LOC107780900 LOC107832156 LOC107823492 LOC107759991 LOC107823947 LOC107822778 LOC107810926 LOC107810366 LOC107819880 LOC107801454
LOC107795898 LOC107826543 LOC107831851 LOC107806615 LOC107784245 LOC107779202 LOC107764631 LOC107802925 LOC107814182 LOC107786806 LOC107823725 LOC107785953 LOC107794405 LOC107761455 LOC107776397 LOC107798268 LOC107802382 LOC107800498 LOC107770198 LOC107784497 LOC107826549 LOC107807282 LOC107815367 LOC107809582 LOC107813188
LOC107763974 LOC107790752 LOC107763682 LOC107783699 LOC107770306 LOC107831927 LOC107794826 LOC107817729 LOC107824032 LOC107808435 LOC107768225 LOC107819079 LOC107785969 LOC107806679 LOC107781193 LOC107832683 LOC107787983 LOC107782138 LOC107810563 LOC107807757 LOC107770840 LOC107811400 LOC107788243 LOC107760929 LOC107794255
LOC107766423 LOC107814405 LOC107829975 LOC107818201 LOC107805804 LOC107826084 LOC107766657 LOC107809594 LOC107790993 LOC107801607 LOC107816617 LOC107767811 LOC107794128 LOC107801598 LOC107768762 LOC107825240 LOC107767355 LOC107772184 LOC107806195 LOC107788710 LOC107815466 LOC107787916 LOC107765759 LOC107771074 LOC107805631
LOC107804073 LOC107789091 LOC107827245 LOC107785361 LOC107830976 LOC107788175 LOC107770216 LOC107800148 LOC107780100 LOC107824560 LOC107820027 LOC107806169 LOC107810641 LOC107812967 LOC107787647 LOC107797490 LOC107780176 LOC107812056 LOC107782964 LOC107770652 LOC107800359 LOC107786992 LOC107801078 LOC107765793 LOC107795199
LOC107763917 LOC107759548 LOC107828035 LOC107786893 LOC107767568 LOC107824061 LOC107783193 LOC107771457 LOC107772124 LOC107773035 LOC107762050 LOC107806850 LOC107804991 LOC107771019 LOC107812100 LOC107789440 LOC107801713 LOC107806721 LOC107829926 LOC107780972 LOC107803852 LOC107826971 LOC107815205 LOC107800703 LOC107793356
LOC107789770 LOC107774543 LOC107829191 LOC107807323 LOC107828955 LOC107776184 LOC107831898 LOC107801493 LOC107765584 LOC107793180 LOC107788675 LOC107786960 LOC107790414 LOC107821876 LOC107826060 LOC107782344 LOC107804178 LOC107773402 LOC107763603 LOC107821190 LOC107772660 LOC107827016 LOC107777007 LOC107804807 LOC107761593
LOC107784756 LOC107793362 LOC107829399 LOC107781595 LOC107808089 LOC107766486 LOC107764883 LOC107801521 LOC107804379 LOC107822963 LOC107791670 LOC107785597 LOC107765247 LOC107770884 LOC107806371 LOC107818765 LOC107828958 LOC107812242 LOC107770119 LOC107819358 LOC107791973 LOC107772440 LOC107823573 LOC107765393 LOC107826946
LOC107807271 LOC107829770 LOC107823438 LOC107809874 LOC107777556 LOC107800693 LOC107796665 LOC107774540 LOC107823221 LOC107807427 LOC107770423 LOC107776430 LOC107784649 LOC107807885 LOC107825075 LOC107782682 LOC107794662 LOC107761305 LOC107763628 LOC107768809 LOC107825250 LOC107762967 LOC107832628 LOC107819298 LOC107818580
LOC107815345 LOC107798814 LOC107791652 LOC107770368 LOC107817816 LOC107784068 LOC107813417 LOC107832375 LOC107789581 LOC107807653 LOC107829118 LOC107788538 LOC107802433 LOC107762209 LOC107784907 LOC107771807 LOC107818902 LOC107808558 LOC107808697 LOC107798784 LOC107831626 LOC107809119 LOC107819938 trnI(cau) LOC107762764
LOC107810335 LOC107797633 LOC107791944 LOC107793973 LOC107761507 LOC107820514 LOC107798132 LOC107785313 LOC107799649 LOC107825181 LOC107814235 LOC107767174 LOC107764075 LOC107795813 LOC107759700 LOC107763093 LOC107784340 LOC107817577 LOC107819556 LOC107806800 LOC107799204 LOC107810044 LOC107775640 LOC107764430 LOC107773654
LOC107761827 LOC107784220 LOC107778157 LOC107779436 LOC107800193 LOC107813648 LOC107770272 LOC107797303 LOC107804361 LOC107832077 LOC107779166 LOC107792893 LOC107799947 LOC107759019 TRNAR-ACG LOC107827241 LOC107826007 LOC107809497 LOC107768016 LOC107811134 LOC107759139 LOC107763200 LOC107812497 LOC107814964 LOC107774522
LOC107769903 LOC107821473 LOC107786680 LOC107802994 LOC107828676 LOC107832757 LOC107813001 LOC107762803 LOC107793450 LOC107829558 LOC107801857 LOC107803791 LOC107794471 LOC107770398 LOC107800653 LOC107773965 LOC107805345 LOC107809049 LOC107802859 LOC107778297 LOC107818810 LOC107802079 LOC107760791 LOC107780873 LOC107760972
LOC107824279 LOC107788874 LOC107813158 LOC107784017 LOC107782615 LOC107815491 LOC107778016 LOC107824592 LOC107767374 LOC107763380 LOC107830635 LOC107779224 LOC107814655 LOC107802109 LOC107795949 LOC107768406 LOC107770816 LOC107765669 LOC107769349 LOC107799134 LOC107767520 LOC107786661 LOC107768661 LOC107765225 LOC107771772
LOC107775401 LOC107766840 LOC107797710 LOC107781518 LOC107787254 LOC107793154 LOC107792123 LOC107815584 LOC107774045 LOC107813719 LOC107816558 LOC107803775 LOC107789564 LOC107777826 LOC107832641 LOC107823983 LOC107830959 LOC107765580 LOC107795095 LOC107766631 LOC107826621 LOC107792343 LOC107780500 LOC107769399 LOC107801375
LOC107809169 LOC107762009 LOC107766344 LOC107819507 LOC107789353 LOC107780749 LOC107805464 LOC107782723 LOC107817027 LOC107797103 LOC107808119 LOC107810385 LOC107764108 LOC107821215 LOC107820866 LOC107795692 LOC107811993 LOC107823767 LOC107792587 LOC107814465 LOC107780770 LOC107825140 LOC107791099 LOC107762231 LOC107815390
LOC107785145 LOC107811029 LOC107762964 LOC107823464 LOC107771362 LOC107790313 LOC107822918 LOC107799341 LOC107791519 LOC107810210 LOC107777505 LOC107806207 LOC107814476 LOC107781254 LOC107807562 LOC107782689 LOC107832797 LOC107761746 LOC107810359 LOC107822529 LOC107775464 LOC107820876 LOC107777133 LOC107821310 LOC107773622
LOC107818120 LOC107784150 LOC107829474 LOC107826539 LOC107768199 LOC107812512 LOC107764939 LOC107801624 LOC107770558 LOC107811387 LOC107832848 LOC107813526 LOC107768141 LOC107768209 LOC107820245 LOC107823626 LOC107761173 LOC107831173 LOC107819900 LOC107808228 LOC107805952 LOC107801199 LOC107767005 LOC107807838 LOC107818404
LOC107784702 LOC107818921 LOC107784941 LOC107765158 LOC107791331 LOC107801361 LOC107762439 LOC107810041 LOC107820860 LOC107777616 LOC107788442 LOC107802227 LOC107807035 LOC107778423 LOC107785596 LOC107820017 LOC107820926 LOC107779272 LOC107766250 LOC107784572 LOC107803411 LOC107786689 LOC107825084 LOC107829241 LOC107825789
TRNAD-GUC LOC107769160 LOC107826477 LOC107810856 LOC107779184 LOC107829102 LOC107794529 LOC107781365 LOC107803565 LOC107773032 LOC107769061 LOC107786452 LOC107830328 LOC107807612 LOC107809026 LOC107823185 LOC107797333 LOC107830153 LOC107803254 LOC107767316 LOC107802509 LOC107792782 LOC107803698 LOC107822604 LOC107803429
LOC107801687 LOC107827073 LOC107829781 LOC107802429 LOC107826536 LOC107799263 LOC107817248 LOC107791495 LOC107764105 LOC107821832 LOC107829202 LOC107807349 LOC107796498 LOC107818352 LOC107803790 LOC107822642 LOC107813811 LOC107779576 LOC107814432 LOC107821660 LOC107820110 LOC107760707 LOC107779713 LOC107806209 LOC107782486
LOC107827723 LOC107819798 LOC107768729 LOC107763563 LOC107768984 LOC107797070 LOC107770753 LOC107775014 LOC107789397 LOC107767248 LOC107764864 LOC107782057 LOC107792884 LOC107772801 LOC107821537 LOC107785583 LOC107791804 LOC107784025 LOC107773612 LOC107813755 LOC107828638 LOC107793216 LOC107759191 LOC107799822 LOC107832033
LOC107790785 LOC107805902 LOC107831193 LOC107805190 TRNAH-GUG LOC107768780 LOC107778982 LOC107808319 LOC107780240 LOC107760504 LOC107786525 LOC107766029 LOC107788846 LOC107832780 LOC107809912 LOC107781438 LOC107778007 LOC107772979 LOC107810118 LOC107831448 LOC107784705 LOC107789556 LOC107822140 LOC107780834 LOC107775292
LOC107806244 LOC107806056 LOC107812599 rrn26 LOC107786980 LOC107768469 LOC107768947 LOC107760899 LOC107767326 LOC107820803 LOC107767191 LOC107826874 LOC107825976 LOC107771079 LOC107832357 LOC107798675 LOC107801768 LOC107812913 LOC107786641 LOC107790029 LOC107799841 LOC107830671 LOC107770830 LOC107776524 LOC107798200
LOC107827184 LOC107808263 LOC107761317 LOC107780613 LOC107791852 LOC107801209 LOC107779550 LOC107778816 LOC107771810 LOC107804457 LOC107797563 LOC107802242 LOC107830265 LOC107825929 LOC107789966 LOC107813781 LOC107826799 LOC107793691 LOC107785107 LOC107817483 LOC107792750 LOC107832140 LOC107808085 LOC107776251 LOC107796477
LOC107768174 LOC107779741 LOC107816607 LOC107769334 LOC107829301 LOC107825862 LOC107808601 LOC107807294 LOC107787646 LOC107795434 LOC107770328 LOC107771855 LOC107785666 LOC107822277 LOC107764026 LOC107777337 LOC107801586 LOC107772166 LOC107817407 LOC107765773 LOC107780719 LOC107806772 LOC107811417 LOC107768284 LOC107793035
LOC107764837 LOC107823815 LOC107769737 LOC107826686 LOC107821049 LOC107769131 LOC107776234 LOC107790211 LOC107767088 LOC107805836 LOC107820024 LOC107791545 LOC107781470 LOC107779963 LOC107775566 LOC107815389 LOC107819390 LOC107787443 LOC107759698 LOC107828375 LOC107784660 LOC107829663 LOC107764802 LOC107773001 LOC107824328
LOC107826661 LOC107789034 LOC107789526 LOC107759285 LOC107824699 LOC107821308 LOC107822318 LOC107819301 LOC107831330 LOC107808148 LOC107786957 LOC107768852 LOC107829539 LOC107802589 LOC107765597 LOC107775626 LOC107809726 LOC107811047 LOC107764234 LOC107824777 LOC107760640 LOC107819571 LOC107816479 LOC107803810 LOC107777459
LOC107800195 LOC107791218 LOC107820377 LOC107759776 LOC107775201 LOC107802883 LOC107774808 LOC107787960 LOC107791722 LOC107760863 LOC107803266 LOC107760855 LOC107800464 LOC107770492 LOC107831372 LOC107802304 LOC107808168 LOC107821517 LOC107802614 LOC107781785 LOC107807458 LOC107799212 LOC107781939 LOC107818969 LOC107766645
LOC107822791 LOC107831595 LOC107774694 LOC107812971 LOC107804792 LOC107832158 LOC107760786 LOC107802043 LOC107777595 LOC107814360 LOC107790305 LOC107805476 LOC107831642 LOC107777441 LOC107826019 LOC107815048 psbD LOC107807459 LOC107783525 LOC107804760 LOC107821226 LOC107787683 LOC107782712 LOC107832271 LOC107774459
LOC107759539 LOC107776551 LOC107829250 LOC107761470 LOC107808557 LOC107780985 LOC107827130 LOC107823115 LOC107765570 LOC107802759 LOC107808703 LOC107759092 LOC107794792 LOC107778056 LOC107766395 LOC107825425 LOC107827859 LOC107818491 LOC107768015 LOC107812575 LOC107800066 LOC107781664 LOC107777244 LOC107796360 LOC107820565
LOC107793358 LOC107789199 LOC107791853 LOC107798056 LOC107795702 LOC107806576 LOC107763858 LOC107774451 LOC107787377 LOC107809406 LOC107767237 LOC107829773 LOC107779177 LOC107809884 LOC107831986 LOC107806373 LOC107810880 LOC107793093 LOC107812788 LOC107816787 LOC107781691 LOC107789459 LOC107779434 LOC107812765 LOC107796435
LOC107819911 LOC107764035 LOC107816789 LOC107787782 LOC107769453 LOC107816944 LOC107823943 LOC107802784 LOC107778736 LOC107768945 LOC107789365 LOC107771619 LOC107821060 LOC107789010 LOC107815735 LOC107761752 LOC107772850 LOC107799695 LOC107824992 LOC107808059 LOC107804362 LOC107798988 LOC107760037 LOC107808100 LOC107802598
LOC107824195 LOC107809501 LOC107822133 LOC107790889 LOC107776405 LOC107781949 LOC107812520 LOC107766587 LOC107828535 LOC107772890 LOC107792022 LOC107831088 LOC107822942 LOC107766518 LOC107767947 LOC107808171 LOC107826158 LOC107796326 LOC107792287 LOC107766252 LOC107827585 LOC107796438 LOC107761302 LOC107807671 LOC107776827
LOC107817770 LOC107768682 LOC107806868 LOC107797877 LOC107810262 LOC107761594 LOC107773751 LOC107786869 LOC107816413 LOC107826182 LOC107815578 LOC107799758 LOC107799985 LOC107763291 LOC107787020 LOC107826043 LOC107761564 LOC107759277 LOC107832006 LOC107773273 LOC107822500 LOC107824097 LOC107806812 LOC107788851 LOC107783081
LOC107759305 LOC107791493 LOC107824380 LOC107812634 LOC107771697 LOC107787231 LOC107808489 LOC107781986 LOC107831612 LOC107774169 LOC107828767 LOC107759349 LOC107765046 LOC107802224 LOC107788937 LOC107795119 LOC107828145 LOC107832177 LOC107767222 LOC107817288 LOC107779394 LOC107768126 LOC107800643 LOC107797564 LOC107790345
LOC107820463 LOC107818569 LOC107796273 LOC107812578 LOC107824400 LOC107816906 LOC107816382 LOC107786032 LOC107780315 LOC107809282 LOC107797714 LOC107826742 LOC107822485 LOC107816138 LOC107765644 LOC107822880 LOC107767385 LOC107758905 LOC107815158 LOC107817399 LOC107797323 LOC107820823 LOC107798307 LOC107765717 LOC107807709
LOC107802992 LOC107793879 LOC107787038 LOC107810742 LOC107807824 LOC107810859 LOC107798512 LOC107832510 LOC107808392 LOC107801051 LOC107785296 LOC107792174 LOC107791454 LOC107814733 LOC107788328 LOC107805444 LOC107809322 LOC107809255 LOC107796604 LOC107787933 LOC107766648 LOC107763438 LOC107792435 LOC107803038 LOC107762963
LOC107820367 LOC107819276 LOC107812335 LOC107776841 LOC107759738 LOC107806183 LOC107776177 LOC107794247 LOC107784894 LOC107823555 LOC107824363 LOC107816695 LOC107800553 LOC107763969 LOC107801498 LOC107819646 LOC107830741 LOC107786908 LOC107803066 LOC107788407 LOC107760236 LOC107800285 LOC107785652 LOC107828556 LOC107775643
